30026.t000048 targets
Ricinus communis, PlantRegMap

Method: promoter motif matches that lie in conserved elements or pass the FunTFBS conservation filter

Targets with a functional binding site (FunTFBS) (6):
27538.t000015, 27699.t000007, 27914.t000017, 28670.t000004, 29070.t000003, 29693.t000088

Targets with a motif in a conserved element (68):
27747.t000004, 27798.t000022, 27893.t000010, 27940.t000010, 28180.t000019, 28226.t000035, 28492.t000014, 28582.t000012, 28725.t000004, 28806.t000009, 28822.t000001, 28929.t000001, 29625.t000031, 29647.t000051, 29647.t000078, 29684.t000006, 29700.t000006, 29726.t000086, 29732.t000013, 29751.t000117, 29765.t000021, 29790.t000009, 29794.t000039, 29794.t000103, 29827.t000138,
29841.t000126, 29844.t000128, 29852.t000002, 29864.t000060, 29866.t000006, 29883.t000041, 29887.t000006, 29889.t000118, 29896.t000004, 29904.t000118, 29904.t000134, 29908.t000070, 29908.t000199, 29912.t000140, 29915.t000013, 29929.t000106, 29930.t000018, 29933.t000048, 29943.t000023, 29950.t000034, 29950.t000054, 29983.t000171, 30055.t000044, 30078.t000064, 30084.t000006,
30098.t000015, 30123.t000002, 30128.t000045, 30131.t000163, 30131.t000343, 30143.t000024, 30147.t000553, 30147.t000760, 30169.t000035, 30170.t000278, 30170.t000612, 30174.t000019, 30174.t000258, 30190.t000194, 30190.t000231, 30190.t000390, 30190.t000392, 30190.t000442
